Organism: Notodromas monacha. Proteins placed by automatic annotation (unreviewed entries).

Member: cholesterol 7-desaturase (EC 1.14.19.21). Genes: NMOB1V02_LOCUS13004 (A0A7R9C262)
  cholesterol + NADPH + O2 + H(+) = 7-dehydrocholesterol + NADP(+) + 2 H2O [RHEA:45024]
  cholesterol + NADH + O2 + H(+) = 7-dehydrocholesterol + NAD(+) + 2 H2O [RHEA:51644]
Member: cholesterol 7-desaturase (EC 1.14.19.21). Genes: NMOB1V02_LOCUS7690 (A0A7R9BT40), NMOB1V02_LOCUS11780 (A0A7R9GK73)
  cholesterol + NADH + O2 + H(+) = 7-dehydrocholesterol + NAD(+) + 2 H2O [RHEA:51644]
  cholesterol + NADPH + O2 + H(+) = 7-dehydrocholesterol + NADP(+) + 2 H2O [RHEA:45024]

Pathway: dafachronic acid biosynthesis (steroid hormone biosynthesis) in Notodromas monacha.
